Path2Models BMID000000142483: Terpenoid backbone biosynthesis
Organism: Torulaspora delbrueckii
17 reactions and 17 genes.
The model assigns no subsystems; reactions are grouped by the KEGG pathway of their KEGG reaction, so a group may be only a fragment of its pathway. Arrows are two-way because the pipeline did not curate directions.

reaction | equation | compartment | EC | gene rule | PMID
acetyl-CoA:acetoacetyl-CoA C-acetyltransferase (thioester-hydrolysing, carboxymethyl-forming) | H(+) + CoA + (3S)-3-hydroxy-3-methylglutaryl-CoA(5-) ⇌ acetoacetyl-CoA(4-) + H2O + acetyl-CoA(4-) | intracellular | 2.3.3.10, 4.1.3.5 | ERG13 [TDEL_0B00330] | -
Acetyl-CoA:acetyl-CoA C-acetyltransferase | CoA + acetoacetyl-CoA(4-) ⇌ 2 acetyl-CoA(4-) | intracellular | 2.3.1.16, 2.3.1.9 | ERG10 [TDEL_0B01570] | -
(R)-Mevalonate:NADP+ oxidoreductase (CoA acylating) | 2 H(+) + (3S)-3-hydroxy-3-methylglutaryl-CoA(5-) + 2 NADPH ⇌ CoA + (R)-mevalonate + 2 NADP(+) | intracellular | 1.1.1.34 | HMG1 [TDEL_0D00740] | -
ATP:(R)-mevalonate 5-phosphotransferase | H(+) + (R)-5-phosphonatomevalonate(3-) + ADP ⇌ ATP + (R)-mevalonate | intracellular | 2.7.1.36 | ERG12 [TDEL_0A06630] | -
(R)-Mevalonate:NAD+ oxidoreductase (CoA-acetylating) | 2 H(+) + 2 NADH(2-) + (3S)-3-hydroxy-3-methylglutaryl-CoA(5-) ⇌ CoA + (R)-mevalonate + 2 NAD(+) | intracellular | 1.1.1.88 | HMG1 [TDEL_0D00740] | -
Isopentenyl-diphosphate delta3-delta2-isomerase | Dimethylallyl diphosphate ⇌ Isopentenyl diphosphate | intracellular | 5.3.3.2 | IDI1 [TDEL_0A05550] | -
ATP:(R)-5-diphosphomevalonate carboxy-lyase (adding ATP; isopentenyl-diphosphate-forming) | H(+) + CO(2) + ADP + Isopentenyl diphosphate + phosphate ⇌ ATP + (R)-Mevalonate-5-diphosphate | intracellular | 4.1.1.33 | MVD1 [TDEL_0A07770] | -
ATP:(R)-5-phosphomevalonate phosphotransferase | (R)-Mevalonate-5-diphosphate + ADP ⇌ H(+) + ATP + (R)-5-phosphonatomevalonate(3-) | intracellular | 2.7.4.2 | ERG8 [TDEL_0B03720] | -
GPPSYN-RXN | Dimethylallyl diphosphate + Isopentenyl diphosphate ⇌ Geranyl diphosphate + diphosphate(3-) | intracellular | 2.5.1.1, 2.5.1.10, 2.5.1.29 | BTS1 [TDEL_0B03100] or ERG20 [TDEL_0C03780] | -
Geranyl-diphosphate:isopentenyl-diphosphate geranyltrans-transferase | Geranyl diphosphate + Isopentenyl diphosphate ⇌ diphosphate(3-) + Farnesyl diphosphate | intracellular | 2.5.1.1, 2.5.1.10, 2.5.1.29 | BTS1 [TDEL_0B03100] or ERG20 [TDEL_0C03780] | -
trans,trans-Farnesyl-diphosphate:isopentenyl-diphosphate farnesyltranstransferase | Farnesyl diphosphate + Isopentenyl diphosphate ⇌ diphosphate(3-) + Geranylgeranyl diphosphate | intracellular | 2.5.1.29 | BTS1 [TDEL_0B03100] | -
geranylgeranyl-diphosphate:isopentenyl-diphosphate transferase (adding 2 isopentenyl units) | Geranylgeranyl diphosphate + 2 Isopentenyl diphosphate ⇌ all-trans-Hexaprenyl diphosphate + 2 diphosphate(3-) | intracellular | 2.5.1.82 | COQ1 [TDEL_0D04200] | -
(2E,6E)-farnesyl-diphosphate:isopentenyl-diphosphate farnesyltranstransferase (adding 3 isopentenyl units) | Farnesyl diphosphate + 3 Isopentenyl diphosphate ⇌ all-trans-Hexaprenyl diphosphate + 3 diphosphate(3-) | intracellular | 2.5.1.83 | COQ1 [TDEL_0D04200] | -
(2E,6E)-farnesyl-diphosphate:isopentenyl-diphosphate cistransferase (adding 10-55 isopentenyl units) | Farnesyl diphosphate + Isopentenyl diphosphate ⇌ diphosphate(3-) + Dehydrodolichol diphosphate | intracellular | 2.5.1.87 | SRT1 [TDEL_0A02280] or RER2 [TDEL_0D04190] | -
farnesyl-diphosphate:protein-cysteine farnesyltransferase | Farnesyl diphosphate + Protein-cysteine ⇌ diphosphate(3-) + S-Farnesyl protein | intracellular | 2.5.1.58 | RAM2 [TDEL_0B07560] or RAM1 [TDEL_0G02960] | -
CAAX protease | H2O + S-Farnesyl protein ⇌ a peptide + Protein C-terminal S-farnesyl-L-cysteine | intracellular | 3.4.22.-, 3.4.24.84 | RCE1 [TDEL_0B00650] or STE24 [TDEL_0H00700] | -
S-Adenosyl-L-methionine:protein-C-terminal-S-farnesyl-L-cysteine O-methyltransferase | S-adenosyl-L-homocysteine + Protein C-terminal S-farnesyl-L-cysteine methyl ester ⇌ S-adenosyl-L-methionine + Protein C-terminal S-farnesyl-L-cysteine | intracellular | 2.1.1.100 | STE14 [TDEL_0A03740] | -

Genes: ERG10, ERG13, ERG12, HMG1, IDI1, MVD1, ERG8, BTS1, ERG20, SRT1, RER2, COQ1, RAM2, RAM1, RCE1, STE24, STE14